Organism: Kocuria tytonis. Proteins placed by automatic annotation (unreviewed entries).

Sub-pathway: chorismate from D-erythrose 4-phosphate and phosphoenolpyruvate
Step 1 of 7: 3-deoxy-7-phosphoheptulonate synthase (EC 2.5.1.54). Genes: C1C97_000245 (A0A495A9S3)
  D-erythrose 4-phosphate + phosphoenolpyruvate + H2O = 7-phospho-2-dehydro-3-deoxy-D-arabino-heptonate + phosphate [RHEA:14717]
Step 2 of 7: 3-dehydroquinate synthase (EC 4.2.3.4). Genes: aroB (C1C97_001355, A0A495ACF7)
  7-phospho-2-dehydro-3-deoxy-D-arabino-heptonate = 3-dehydroquinate + phosphate [RHEA:21968]
Step 3 of 7: 3-dehydroquinate dehydratase (EC 4.2.1.10). Genes: aroQ (C1C97_005645, A0A495AAE9)
  3-dehydroquinate = 3-dehydroshikimate + H2O [RHEA:21096]
Step 5 of 7: shikimate kinase (EC 2.7.1.71). Genes: aroK (C1C97_001350, A0A495AAC8)
  shikimate + ATP = 3-phosphoshikimate + ADP + H(+) [RHEA:13121]
Step 6 of 7: 3-phosphoshikimate 1-carboxyvinyltransferase (EC 2.5.1.19). Genes: aroA (C1C97_003360, A0A495AC64)
  3-phosphoshikimate + phosphoenolpyruvate = 5-O-(1-carboxyvinyl)-3-phosphoshikimate + phosphate [RHEA:21256]
Step 7 of 7: chorismate synthase (EC 4.2.3.5). Genes: aroC (C1C97_001345, A0A495A9A3)
  5-O-(1-carboxyvinyl)-3-phosphoshikimate = chorismate + phosphate [RHEA:21020]

Pathway: chorismate biosynthesis (metabolic intermediate biosynthesis) in Kocuria tytonis.
